Plastid glycolysis

Organism: Triticum spelta subsp. spelta
Source: Plant Reactome R-TSP-1119424; GO: glycolytic process (GO:0006096)

Inferred computationally, by protein orthology, from the curated rice pathway; names of forms and residue numbers follow that pathway's proteins.

Part of: Carbohydrate metabolism

Steps, following the curated links (steps without a link are placed after those that make their inputs):

(1) dihydroxyacetone phosphate <=> D-glyceraldehyde 3-phosphate [plastid]
Inputs: DHAP
Outputs: GA3P
Takes place in: plastid stroma
Catalyst: Homologues of triosephosphate isomerase (LOC_OS09G36450.1), triose-phosphate isomerase activity (EC 5.3.1.1)
Where:
  DHAP = glycerone phosphate(2-)
  GA3P = D-glyceraldehyde 3-phosphate(2-)
  Homologues of triosephosphate isomerase (LOC_OS09G36450.1) = any of TraesTSP5A01G341800, TraesTSP5B01G352100, TraesTSP5D01G357800
Next: step 2

(2) D-glyceraldehyde 3-phosphate + NADP+ + orthophosphate <=> 1,3-bisphospho-D-glycerate + NADPH + H+ [plastid]
Inputs: GA3P + NADP+ + Pi
Outputs: 1,3-Bisphospho-D-glycerate + NADPH + H+
Takes place in: plastid stroma
Catalyst: GAPDH complex, glyceraldehyde-3-phosphate dehydrogenase (NADP+) (phosphorylating) activity (EC 1.2.1.13)
Where:
  1,3-Bisphospho-D-glycerate = 3-phosphonato-D-glyceroyl phosphate(4-)
  GAPDH complex = complex of 2 Homologues of GAPA (LOC_OS04G38600.1), 2 Homologues of GAPB (LOC_Os03g03720)
  Homologues of GAPA (LOC_OS04G38600.1) = any of TraesTSP2A01G350900, TraesTSP2B01G374200, TraesTSP2D01G353500
  Homologues of GAPB (LOC_Os03g03720) = any of TraesTSP5A01G522700, TraesTSP4D01G339500, TraesTSP4B01G344400

(3) alpha-D-glucose + ATP => alpha-D-glucose 6-phosphate + ADP [plastid]
Inputs: Glc + ATP
Outputs: Glc6P + ADP
Takes place in: plastid stroma
Catalyst: Homologues of HXK4, hexokinase activity (EC 2.7.1.1)
Where:
  Glc = alpha-D-glucose
  Glc6P = alpha-D-glucose 6-phosphate(2-)
  Homologues of HXK4 = any of TraesTSP2D01G008400, TraesTSP2B01G009300, TraesTSP2A01G006000

Genes (12): TraesTSP2A01G006000, TraesTSP2A01G350900, TraesTSP2B01G009300, TraesTSP2B01G374200, TraesTSP2D01G008400, TraesTSP2D01G353500, TraesTSP4B01G344400, TraesTSP4D01G339500, TraesTSP5A01G341800, TraesTSP5A01G522700, TraesTSP5B01G352100, TraesTSP5D01G357800